Reactions with no subsystem in Selenomonas noxia F0398
Subsystem of AGORA2 Selenomonas noxia F0398, a genome-scale metabolic model of Selenomonas noxia F0398, version 2.01. It holds 15 reactions and 4 genes.

- ADP [cytosol] + 4 H+ [periplasm] + phosphate [cytosol] -> ATP [cytosol] + H2O [cytosol] + 3 H+ [cytosol]. ATP synthase (four protons for one ATP), periplasmatic, no gene assigned.
- 2 H+ [cytosol] + 0.5 O2 [cytosol] + Ubiquinol-8 [cytosol] -> H2O [cytosol] + 2 H+ [periplasm] + Ubiquinone-8 [cytosol]. cytochrome oxidase bd (ubiquinol-8: 2 protons), periplasmatic, no gene assigned.
- Formate [cytosol] + 3 H+ [cytosol] + Ubiquinone-8 [cytosol] -> CO2 [cytosol] + 2 H+ [periplasm] + Ubiquinol-8 [cytosol]. formate dehydrogenase (quinone-8: 2 protons), periplasmatic, no gene assigned.
- Reduced ferredoxin -> Oxidized ferredoxin + Hydrogen in the cytosol. hydrogen:ferredoxin oxidoreductase (EC 1.12.7.2), no gene assigned.
- Hydrogen [cytosol] + 2 H+ [cytosol] + Ubiquinone-8 [cytosol] -> 2 H+ [periplasm] + Ubiquinol-8 [cytosol]. hydrogenase (ubiquinone-8: 2 protons), periplasmatic, no gene assigned.
- Hydrogen [cytosol] + 2 H+ [cytosol] + Menaquinone 8 [cytosol] -> 2 H+ [periplasm] + Menaquinol 8 [cytosol]. Hydrogenase (menaquinone8: 2 protons), periplasmatic, no gene assigned.
- 2 H+ [cytosol] + Menaquinol 8 [cytosol] + 0.5 O2 [cytosol] -> H2O [cytosol] + 2 H+ [periplasm] + Menaquinone 8 [cytosol]. cytochrome oxidase bd (menaquinol-8: 2 protons), periplasmatic, no gene assigned.
- H+ + Menaquinone 8 + NADH -> Menaquinol 8 + NAD+ in the cytosol. NADH dehydrogenase (menaquinone-8 & 0 protons) (EC 1.6.5.3), encoded by HMPREF9432_RS01020.
- 2 H+ [cytosol] + Menaquinol 8 [cytosol] + Nitrate [cytosol] -> H2O [cytosol] + 2 H+ [periplasm] + Menaquinone 8 [cytosol] + Nitrite [cytosol]. Nitrate reductase (Menaquinol-8), periplasmatic, no gene assigned.
- 0.0030965 10-Formyltetrahydrofolate + 0.0030965 2-Demethylmenaquinone 8 + 0.0030965 5-Methyltetrahydrofolate + 0.0030965 acyl carrier protein + 0.025011 Peptidoglycan polymer (n subunits) + 0.0030965 Adenosylcobalamin + 0.42793 L-alanine + 0.0030965 S-Adenosyl-L-methionine + 0.2467 L-arginine + 0.20083 L-asparagine + 0.20083 L-aspartate + 40.1102 ATP + 0.0030965 calcium(2+) + 0.0030965 Chloride + 0.010648 cardiolipin (tetraoctadecanoyl, n-C18:0) + 0.010648 cardiolipin (14-methyl-hexadecanoyl, anteiso-C17) + 0.010648 cardiolipin (15-methyl-hexadecanoyl, iso-C17) + 0.0030965 CoA + 0.0030965 Co2+ + 0.025011 core oligosaccharide lipid A + 0.084104 CTP + 0.0030965 Cu2+ + 0.076147 L-cysteine + 0.014161 dATP + 0.017878 dCTP + 0.017878 dGTP + DNA replication + 0.02504 dTDP-L-rhamnose + 0.014161 dTTP + 0.0030965 FAD + 0.0030965 Fe2+ + 0.0030965 Fe3+ + 0.21909 L-glutamine + 0.21909 L-glutamate + 0.50987 Glycine + 0.0030965 Reduced glutathione + 0.13541 GTP + 35.5403 H2O + 0.079264 L-histidine + 0.2418 L-isoleucine + 0.0030965 potassium + 0.02504 KDO(2)-lipid IV(A) with laurate + 0.37539 L-leucine + 0.28544 L-lysine + 0.1278 L-methionine + 0.0030965 magnesium + 0.0030965 Mn2+ + 0.0030965 Menaquinone 8 + 0.0030965 NAD+ + 0.0030965 NADP+ + 0.010648 phosphatidylethanolamine (dioctadecanoyl, n-C18:0) + 0.010648 Phosphatidylethanolamine (14-methyl-hexadecanoyl, anteiso-C17) + 0.010648 Phosphatidylethanolamine (15-methyl-hexadecanoyl, iso-C17) + 0.010648 Phosphatidylglycerol (dioctadecanoyl, n-C18:0) + 0.010648 Phosphatidylglycerol (14-methyl-hexadecanoyl, anteiso-C17) + 0.010648 Phosphatidylglycerol (15-methyl-hexadecanoyl, iso-C17) + 0.15452 L-phenylalanine + 0.0030965 Protoheme + 0.18435 L-proline + Protein biosynthesis + 0.0030965 Putrescine + 0.0030965 Pyridoxal 5-phosphate + 0.0030965 Ubiquinone-8 + 0.0030965 Riboflavin + RNA transcription + 0.17946 L-serine + 0.0030965 Siroheme + 0.0030965 sulfate + 0.0030965 Spermidine + 0.0030965 5,6,7,8-Tetrahydrofolate + 0.0030965 Thiamine diphosphate + 0.21107 L-threonine + 0.047202 L-tryptophan + 0.12068 L-tyrosine + 0.025011 Undecaprenyl diphosphate + 0.090832 UTP + 0.35223 L-valine + 0.0030965 Zinc -> 0.025011 Peptidoglycan polymer (n-1 subunits) + 40 ADP + 0.0030965 apoprotein + Produced biomass + 0.0030965 Cobinamide + 0.0030965 5,6-Dimethylbenzimidazole + 40 H+ + 39.9969 phosphate + 0.4846 Diphosphate in the cytosol. bio1, no gene assigned.
- 6 Ferricytochrome c + 2 H2O + Ammonium <-> 6 Ferrocytochrome C + 8 H+ + Nitrite in the cytosol. Cytochrome c nitrite reductase (EC 1.7.2.2), encoded by HMPREF9432_RS05480.
- 2-Demethylmenaquinone 8 + Hydrogen -> 2-Demethylmenaquinol 8 in the cytosol. Hydrogenase (Demethylmenaquinone-8: 2 protons) (EC 1.12.99.6), encoded by HMPREF9432_RS06035 and HMPREF9432_RS06040.
- H+ + NADH + Ubiquinone-8 -> NAD+ + Ubiquinol-8 in the cytosol. NADH dehydrogenase (ubiquinone-8 ) (EC 1.6.5.3), encoded by HMPREF9432_RS01020.
- 2-Demethylmenaquinone 8 + H+ + NADH -> 2-Demethylmenaquinol 8 + NAD+ in the cytosol. NADH dehydrogenase (demethylmenaquinone-8 & 0 protons) (EC 1.6.5.3), encoded by HMPREF9432_RS01020.
- 2 H+ [cytosol] + Nitrate [cytosol] + Ubiquinol-8 [cytosol] -> H2O [cytosol] + 2 H+ [periplasm] + Nitrite [cytosol] + Ubiquinone-8 [cytosol]. Nitrate reductase (Ubiquinol-8), periplasmatic, no gene assigned.